Organism: Triticum dicoccoides
Source: MapMan bin assignment (PLAZA 5.0)

Genes assigned to this bin (2):
- LOC119322637 (protein ACCUMULATION AND REPLICATION OF CHLOROPLASTS 6, chloroplastic-like)
- LOC119314463 (protein ACCUMULATION AND REPLICATION OF CHLOROPLASTS 6, chloroplastic-like)

MapMan bin: Cell cycle organisation > organelle division > plastid division > FtsZ ring placement > assembly regulator (ARC6)
Identifier: 13.6.1.2.5
Parent bin: Cell cycle organisation > organelle division > plastid division > FtsZ ring placement
